A KEGG organism pathway
Organism: Tarenaya hassleriana (spider flower) (Eukaryotes > Plants > Eudicots > Caper family)
Projected from a reference pathway through KEGG orthologs, so not all of it need apply to this organism.

## Genes
* 104802723: ISWI chromatin-remodeling complex ATPase CHR11-like [K11654; EC 5.6.2.-]
* 104818846: ISWI chromatin-remodeling complex ATPase CHR11 isoform X1 [K11654; EC 5.6.2.-]
* 104826426: DNA polymerase epsilon subunit 3 [K02326; EC 2.7.7.7]
* 104807370: WD-40 repeat-containing protein MSI3-like [K10752]
* 104809915: histone-binding protein MSI1 [K10752]
* 104804327: WD-40 repeat-containing protein MSI3 [K10752]
* 104820024: WD-40 repeat-containing protein MSI4 [K10752]
* 104826753: histone-binding protein MSI1-like [K10752]
* 104814621: WD-40 repeat-containing protein MSI4 [K10752]
* 104803854: CHD3-type chromatin-remodeling factor PICKLE-like [K11643; EC 5.6.2.-]
* 104803635: CHD3-type chromatin-remodeling factor PICKLE-like [K11643; EC 5.6.2.-]
* 104804076: histone deacetylase 19 [K06067; EC 3.5.1.98]
* 104814794: histone deacetylase 9 isoform X1 [K06067; EC 3.5.1.98]
* 104821488: histone deacetylase 6 [K06067; EC 3.5.1.98]
* 104803063: ATP-dependent helicase BRM [K11647; EC 5.6.2.-]
* 104826519: chromatin structure-remodeling complex protein BSH isoform X2 [K11648]
* 104800230: SWI/SNF complex subunit SWI3C [K11649]
* 104802175: SWI/SNF complex subunit SWI3A [K11649]
* 104804988: SWI/SNF complex subunit SWI3C-like [K11649]
* 104806869: SWI/SNF complex subunit SWI3B [K11649]
* 104804355: SWI/SNF complex subunit SWI3D [K11649]
* 104801183: SWI/SNF complex component SNF12 homolog isoform X1 [K11650]
* 104815956: SWI/SNF complex component SNF12 homolog [K11650]
* 104813899: actin-related protein 4 [K11340]
* 104813751: bromodomain-containing protein 9 [K22184]
* 104811614: bromodomain and WD repeat-containing protein 1 [K22184]
* 104809829: bromodomain-containing protein 9 [K22184]
* 104811472: uncharacterized protein LOC104811472 [K22184]
* 104827077: uncharacterized protein LOC104827077 isoform X1 [K22184]
* 104801997: DNA helicase INO80 isoform X1 [K11665; EC 5.6.2.-]
* 104817420: DNA helicase INO80-like [K11665; EC 5.6.2.-]
* 104807806: INO80 complex subunit C [K11667]
* 104810821: uncharacterized protein LOC104810821 [K11671]
* 104814856: uncharacterized protein LOC104814856 [K11671]
* 104805672: ubiquitin carboxyl-terminal hydrolase 2 isoform X1 [K05610; EC 3.4.19.12]
* 104822202: ubiquitin carboxyl-terminal hydrolase 2 [K05610; EC 3.4.19.12]
* 104820932: ubiquitin carboxyl-terminal hydrolase [K05610; EC 3.4.19.12]
* 104810926: ruvB-like protein 1 [K04499; EC 5.6.2.4]
* 104799554: ruvB-like protein 1 [K04499; EC 5.6.2.4]
* 104811581: ruvB-like 2 [K11338; EC 5.6.2.3]
* 104799335: actin-related protein 5 isoform X1 [K11672]
* 104815988: actin-related protein 9 [K11673]
* 104826283: protein PHOTOPERIOD-INDEPENDENT EARLY FLOWERING 1 isoform X1 [K11661; EC 5.6.2.-]
* 104802140: SWR1-complex protein 4 isoform X1 [K11324]
* 104804106: transcription initiation factor TFIID subunit 14b [K11341]
* 104819753: transcription initiation factor TFIID subunit 14 [K11341]
* 104805469: SWR1 complex subunit 2 isoform X1 [K11664]
* 104800645: histone H2A-like [K11251]
* 104799890: probable histone H2A.3 [K11251]
* 104805846: probable histone H2AXb [K11251]
* 104802812: probable histone H2AXb [K11251]
* 104809198: probable histone H2A variant 3 [K11251]
* 104809281: probable histone H2A.3 [K11251]
* 104799979: probable histone H2A.3 [K11251]
* 104798868: probable histone H2A variant 3 [K11251]
* 104803165: histone H2A variant 1 [K11251]
* 104826342: histone H2A-like [K11251]
* 104813407: probable histone H2A.3 [K11251]
* 104827005: histone H2A [K11251]
* 104821700: histone H2AX [K11251]
* 104824397: histone H2A variant 1-like [K11251]
* 104818042: probable histone H2A variant 3 [K11251]
* 104816917: histone H2A.6-like [K11251]
* 104817892: probable histone H2A.1 [K11251]
* 104821719: probable histone H2A.5 [K11251]
* 104824182: histone H2A variant 1-like [K11251]
* 104815099: actin-related protein 6 [K11662]
* 104810692: SWR1 complex subunit 6 [K11663]
* 104804262: transformation/transcription domain-associated protein-like [K08874]
* 104819750: transformation/transcription domain-associated protein-like isoform X1 [K08874]
* 104804199: protein MRG1 isoform X1 [K11339]
* 104812581: protein MRG2 isoform X1 [K11339]
* 104808112: uncharacterized protein LOC104808112 isoform X1 [K11322]
* 104822244: chromatin modification-related protein MEAF6 [K11344]
* 104825277: uncharacterized protein LOC104825277 [K11344]
* 104825278: chromatin modification-related protein MEAF6-like [K11344]

The pathway described above: ATP-dependent chromatin remodeling - Tarenaya hassleriana (spider flower)
KEGG pathway thj03082
Class: Genetic Information Processing > Chromosome
